A KEGG organism pathway
Organism: Phaeodactylum tricornutum (Eukaryotes > Protists > Stramenopiles > Diatoms)
Derived from the reference map by orthology, which does not show that the pathway is active here.

Genes:
- PHATRDRAFT_9255: hypothetical protein [K10249; EC 2.3.1.199]
- PHATR_10378: hypothetical protein [K00654; EC 2.3.1.50]
- PHATR_41807: hypothetical protein [K00654; EC 2.3.1.50]
- PHATRDRAFT_48977: hypothetical protein [K04708; EC 1.1.1.102]
- PHATRDRAFT_54536: hypothetical protein [K01201; EC 3.2.1.45]
- PHATRDRAFT_22247: hypothetical protein [K04382; EC 3.1.3.16]
- PHATRDRAFT_51017: hypothetical protein [K04382; EC 3.1.3.16]
- PHATRDRAFT_bd800: hypothetical protein [K04382; EC 3.1.3.16]
- PHATRDRAFT_12174: hypothetical protein [K03456]
- PHATRDRAFT_30334: hypothetical protein [K03456]
- PHATRDRAFT_1745: hypothetical protein [K11583]
- PHATRDRAFT_11741: hypothetical protein [K11584]

This pathway is Cornified envelope formation - Phaeodactylum tricornutum.
KEGG pathway pti04382
Class: Organismal Systems > Development and regeneration
